Organism: Galbitalea soli. Proteins placed by automatic annotation (unreviewed entries).

Sub-pathway: L-histidine from 5-phospho-alpha-D-ribose 1-diphosphate
Step 1 of 9: ATP phosphoribosyltransferase (EC 2.4.2.17). Genes: hisG (G3T37_02360, A0A7C9TNB4)
  1-(5-phospho-beta-D-ribosyl)-ATP + diphosphate = 5-phospho-alpha-D-ribose 1-diphosphate + ATP [RHEA:18473]
Step 2 of 9: phosphoribosyl-ATP diphosphatase (EC 3.6.1.31). Genes: hisE (G3T37_02365, A0A7C9TNP1)
  1-(5-phospho-beta-D-ribosyl)-ATP + H2O = 1-(5-phospho-beta-D-ribosyl)-5'-AMP + diphosphate + H(+) [RHEA:22828]
Step 3 of 9: phosphoribosyl-AMP cyclohydrolase (EC 3.5.4.19); phosphoribosyl-ATP diphosphatase (EC 3.6.1.31). Genes: hisI (G3T37_02350, A0A7C9TNW8)
  1-(5-phospho-beta-D-ribosyl)-5'-AMP + H2O = 1-(5-phospho-beta-D-ribosyl)-5-[(5-phospho-beta-D-ribosylamino)methylideneamino]imidazole-4-carboxamide [RHEA:20049]
  1-(5-phospho-beta-D-ribosyl)-ATP + H2O = 1-(5-phospho-beta-D-ribosyl)-5'-AMP + diphosphate + H(+) [RHEA:22828]
Step 4 of 9: 1-(5-phosphoribosyl)-5-[(5-phosphoribosylamino)methylideneamino]imidazole-4-carboxamide isomerase (EC 5.3.1.16). Genes: priA (G3T37_00790, A0A7C9PLA8)
  1-(5-phospho-beta-D-ribosyl)-5-[(5-phospho-beta-D-ribosylamino)methylideneamino]imidazole-4-carboxamide = 5-[(5-phospho-1-deoxy-D-ribulos-1-ylimino)methylamino]-1-(5-phospho-beta-D-ribosyl)imidazole-4-carboxamide [RHEA:15469]
Step 5 of 9: imidazole glycerol-phosphate synthase (EC 4.3.2.10). Genes: hisF (G3T37_02355, A0A7C9TND5)
  5-[(5-phospho-1-deoxy-D-ribulos-1-ylimino)methylamino]-1-(5-phospho-beta-D-ribosyl)imidazole-4-carboxamide + L-glutamine = D-erythro-1-(imidazol-4-yl)glycerol 3-phosphate + 5-amino-1-(5-phospho-beta-D-ribosyl)imidazole-4-carboxamide + L-glutamate + H(+) [RHEA:24793]
Step 5 of 9: imidazole glycerol-phosphate synthase (EC 4.3.2.10); glutaminase (EC 3.5.1.2). Genes: hisH (G3T37_00785, A0A7C9PKV8)
  5-[(5-phospho-1-deoxy-D-ribulos-1-ylimino)methylamino]-1-(5-phospho-beta-D-ribosyl)imidazole-4-carboxamide + L-glutamine = D-erythro-1-(imidazol-4-yl)glycerol 3-phosphate + 5-amino-1-(5-phospho-beta-D-ribosyl)imidazole-4-carboxamide + L-glutamate + H(+) [RHEA:24793]
  L-glutamine + H2O = L-glutamate + NH4(+) [RHEA:15889]
Step 6 of 9: imidazoleglycerol-phosphate dehydratase (EC 4.2.1.19). Genes: hisB (G3T37_00780, A0A7C9PL80)
  D-erythro-1-(imidazol-4-yl)glycerol 3-phosphate = 3-(imidazol-4-yl)-2-oxopropyl phosphate + H2O [RHEA:11040]
Step 7 of 9: histidinol-phosphate transaminase (EC 2.6.1.9). Genes: hisC (G3T37_00775, A0A7C9PL76)
  L-histidinol phosphate + 2-oxoglutarate = 3-(imidazol-4-yl)-2-oxopropyl phosphate + L-glutamate [RHEA:23744]
Step 9 of 9: histidinol dehydrogenase (EC 1.1.1.23). Genes: hisD (G3T37_01480, A0A7C9TPL3)
  L-histidinol + 2 NAD(+) + H2O = L-histidine + 2 NADH + 3 H(+) [RHEA:20641]

Not placed at a step:
Other members. Genes: hisD (G3T37_10820, A0A7C9PP37)

Pathway: L-histidine biosynthesis (amino-acid biosynthesis) in Galbitalea soli.
